Organism: Palaeococcus pacificus DY20341, genome GCF_000725425.1 (Euryarchaeota); 2 of 16 orthologous groups of one pathway present.

- TtdA, Fumarate hydratase class I, N-terminal domain (COG1951; EC 4.2.1.2): PAP_RS05810 (WP_048165116.1, 285 aa)
- FumA, Fumarate hydratase class I, C-terminal domain (COG1838; EC 4.2.1.2): PAP_RS05805 (WP_048165115.1, 189 aa)
Not found in this genome: GltA (COG0372), AcnA (COG1048), AcnB (COG1049), Icd (COG0538), IcdM (COG2838), LeuB (COG0473), SucA (COG0567), SucD (COG0074), SucC (COG0045), SdhA (COG1053), SdhB/FrdB (COG0479), FumC (COG0114), Mdh (COG0039), AllD (COG2055)

Pathway or system: TCA cycle.
